Organism: Methylococcus geothermalis. Proteins placed by automatic annotation (unreviewed entries).

Sub-pathway: glycolate from 2-phosphoglycolate
Step 1 of 1: phosphoglycolate phosphatase (EC 3.1.3.18). Genes: GNH96_05085 (A0A858Q6D7)
  2-phosphoglycolate + H2O = glycolate + phosphate [RHEA:14369]

Pathway: glycolate biosynthesis (organic acid metabolism) in Methylococcus geothermalis.
